Pyrimidine salvage in Aeropyrum pernix K1

Genome GCF_000011125.1 (Crenarchaeota); 5 of 11 orthologous groups present.

- Cdd, Cytidine deaminase (COG0295; EC 3.5.4.5): APE_RS03700 (WP_010866139.1, 136 aa)
- SsnA, Cytosine deaminase (COG0402; EC 3.5.4.1): APE_RS01745 (WP_010865764.1, 279 aa), APE_RS07100 (WP_010866804.1, 391 aa), APE_RS08140 (WP_010867003.1, 375 aa)
- Upp, Uracil phosphoribosyltransferase (COG0035; EC 2.4.2.9): APE_RS02075 (WP_241759703.1, 235 aa)
- NrdA, Ribonucleotide reductase alpha subunit (COG0209; EC 1.17.4.1): APE_RS06900 (WP_010866766.1, 979 aa)
- Udp, Uridine phosphorylase (COG2820; EC 2.4.2.3): APE_RS02350 (WP_010865877.1, 257 aa), APE_RS03605 (WP_148678985.1, 247 aa), APE_RS07065 (WP_010866797.1, 282 aa)
Not found in this genome: PyrR (COG2065), Udk (COG0572), DeoA (COG0213), NrdB (COG0208), Tdk (COG1435), URH1 (COG1957)
